A KEGG organism pathway
Organism: Mesorhizobium huakuii (Prokaryotes > Bacteria > Alphaproteobacteria > Mesorhizobium)
Genes are placed on KEGG's reference pathway by orthology. The organism may not use every step.

Reaction sequence 1
1. L-Aspartate => 4-Phospho-L-aspartate. ATP + L-Aspartate <=> ADP + 4-Phospho-L-aspartate (R00480, EC 2.7.2.4). Catalysed by aspartate kinase: MCHK_4847.
2. 4-Phospho-L-aspartate => L-Aspartate 4-semialdehyde. L-Aspartate 4-semialdehyde + Orthophosphate + NADP+ <=> 4-Phospho-L-aspartate + NADPH + H+ (R02291, EC 1.2.1.11). Catalysed by aspartate-semialdehyde dehydrogenase: MCHK_5582.
3. L-Aspartate 4-semialdehyde => (2S,4S)-4-Hydroxy-2,3,4,5-tetrahydrodipicolinate. L-Aspartate 4-semialdehyde + Pyruvate <=> (2S,4S)-4-Hydroxy-2,3,4,5-tetrahydrodipicolinate + H2O (R10147, EC 4.3.3.7). Catalysed by 4-hydroxy-tetrahydrodipicolinate synthase: MCHK_0591, MCHK_11685, MCHK_1190, MCHK_7238.
4. (2S,4S)-4-Hydroxy-2,3,4,5-tetrahydrodipicolinate => 2,3,4,5-Tetrahydrodipicolinate. 2,3,4,5-Tetrahydrodipicolinate + NAD+ + H2O <=> (2S,4S)-4-Hydroxy-2,3,4,5-tetrahydrodipicolinate + NADH + H+ (R04198, EC 1.17.1.8). Catalysed by 4-hydroxy-tetrahydrodipicolinate reductase: MCHK_1360, MCHK_5777. Alternatively: 2,3,4,5-Tetrahydrodipicolinate + NADP+ + H2O <=> (2S,4S)-4-Hydroxy-2,3,4,5-tetrahydrodipicolinate + NADPH + H+ (R04199, EC 1.17.1.8). Catalysed by 4-hydroxy-tetrahydrodipicolinate reductase: MCHK_1360, MCHK_5777.
5. 2,3,4,5-Tetrahydrodipicolinate => N-Succinyl-2-L-amino-6-oxoheptanedioate. Succinyl-CoA + 2,3,4,5-Tetrahydrodipicolinate + H2O <=> CoA + N-Succinyl-2-L-amino-6-oxoheptanedioate (R04365, EC 2.3.1.117). Catalysed by 2,3,4,5-tetrahydropyridine-2,6-dicarboxylate N-succinyltransferase: dapD (MCHK_5922).
6. N-Succinyl-2-L-amino-6-oxoheptanedioate <=> N-Succinyl-LL-2,6-diaminoheptanedioate. N-Succinyl-LL-2,6-diaminoheptanedioate + 2-Oxoglutarate <=> N-Succinyl-2-L-amino-6-oxoheptanedioate + L-Glutamate (R04475, EC 2.6.1.17). Catalysed by acetylornithine/N-succinyldiaminopimelate aminotransferase: MCHK_0056.
7. N-Succinyl-LL-2,6-diaminoheptanedioate => LL-2,6-Diaminoheptanedioate. N-Succinyl-LL-2,6-diaminoheptanedioate + H2O <=> Succinate + LL-2,6-Diaminoheptanedioate (R02734, EC 3.5.1.18). Catalysed by succinyl-diaminopimelate desuccinylase: MCHK_2832, dapE (MCHK_5926).
8. LL-2,6-Diaminoheptanedioate <=> meso-2,6-Diaminoheptanedioate (R02735, EC 5.1.1.7). Catalysed by diaminopimelate epimerase: MCHK_5525.
9. meso-2,6-Diaminoheptanedioate => L-Lysine. meso-2,6-Diaminoheptanedioate <=> L-Lysine + CO2 (R00451, EC 4.1.1.20). Catalysed by diaminopimelate decarboxylase: lysA (MCHK_4907), MCHK_8249.

Further reactions
- meso-2,6-Diaminoheptanedioate => UDP-N-acetylmuramoyl-L-alanyl-gamma-D-glutamyl-meso-2,6-diaminopimelate. ATP + UDP-N-acetylmuramoyl-L-alanyl-D-glutamate + meso-2,6-Diaminoheptanedioate <=> ADP + Orthophosphate + UDP-N-acetylmuramoyl-L-alanyl-gamma-D-glutamyl-meso-2,6-diaminopimelate (R02788, EC 6.3.2.13). Catalysed by UDP-N-acetylmuramoyl-L-alanyl-D-glutamate--2,6-diaminopimelate ligase: MCHK_3183.
- UDP-N-acetylmuramoyl-L-alanyl-gamma-D-glutamyl-meso-2,6-diaminopimelate => UDP-N-acetylmuramoyl-L-alanyl-D-glutamyl-6-carboxy-L-lysyl-D-alanyl-D-alanine. ATP + UDP-N-acetylmuramoyl-L-alanyl-gamma-D-glutamyl-meso-2,6-diaminopimelate + D-Alanyl-D-alanine <=> ADP + Orthophosphate + UDP-N-acetylmuramoyl-L-alanyl-D-glutamyl-6-carboxy-L-lysyl-D-alanyl-D-alanine (R04617, EC 6.3.2.10). Catalysed by UDP-N-acetylmuramoyl-tripeptide--D-alanyl-D-alanine ligase: MCHK_3182.
- L-Homoserine <=> L-Aspartate 4-semialdehyde. L-Homoserine + NAD+ <=> L-Aspartate 4-semialdehyde + NADH + H+ (R01773, EC 1.1.1.3). Catalysed by homoserine dehydrogenase: MCHK_11675, MCHK_2667, MCHK_7240.
- L-Homoserine <=> L-Aspartate 4-semialdehyde. L-Homoserine + NADP+ <=> L-Aspartate 4-semialdehyde + NADPH + H+ (R01775, EC 1.1.1.3). Catalysed by homoserine dehydrogenase: MCHK_11675, MCHK_2667, MCHK_7240.

This pathway is Lysine biosynthesis - Mesorhizobium huakuii.
KEGG pathway mhua00300
Class: Metabolism > Amino acid metabolism

Modules complete in this genome
- Lysine biosynthesis, succinyl-DAP pathway, aspartate => lysine (M00016)
